EMBL GEMs Patulibacter medicamentivorans I11: Purine and Pyrimidine Biosynthesis
Organism: Patulibacter medicamentivorans I11
24 reactions and 23 genes.
The model file names no subsystems; reactions are grouped by the subsystem or pathway that their identifiers have in BiGG, VMH, KEGG or MetaCyc, so a group may be only a fragment of its pathway.

- L-Aspartate + GTP + IMP => N6-(1,2-Dicarboxyethyl)-AMP + GDP + 2 H+ + Phosphate in the cytosol. Adenylosuccinate synthase (EC 6.3.4.4), encoded by WP_007577637.1.
- N6-(1,2-Dicarboxyethyl)-AMP <=> AMP + Fumarate in the cytosol. Adenylsuccinate lyase (EC 4.3.2.2), encoded by WP_007571649.1.
- (S)-2-[5-Amino-1-(5-phospho-D-ribosyl)imidazole-4-carboxamido]succinate <=> 5-Amino-1-(5-Phospho-D-ribosyl)imidazole-4-carboxamide + Fumarate in the cytosol. Adenylosuccinate lyase (EC 4.3.2.2), encoded by WP_007571649.1.
- 10-Formyltetrahydrofolate + 5-Amino-1-(5-Phospho-D-ribosyl)imidazole-4-carboxamide <=> 5-Formamido-1-(5-phospho-D-ribosyl)imidazole-4-carboxamide + 5,6,7,8-Tetrahydrofolate in the cytosol. Phosphoribosylaminoimidazolecarboxamide formyltransferase (EC 2.1.2.3), encoded by WP_007578697.1.
- H2O + IMP <=> 5-Formamido-1-(5-phospho-D-ribosyl)imidazole-4-carboxamide in the cytosol. IMP cyclohydrolase (EC 3.5.4.10), encoded by WP_007578697.1.
- 10-Formyltetrahydrofolate + N1-(5-Phospho-D-ribosyl)glycinamide <=> N2-Formyl-N1-(5-phospho-D-ribosyl)glycinamide + H+ + 5,6,7,8-Tetrahydrofolate in the cytosol. Phosphoribosylglycinamide formyltransferase (EC 2.1.2.2), encoded by WP_007578692.1.
- ATP + N2-Formyl-N1-(5-phospho-D-ribosyl)glycinamide + L-Glutamine + H2O => ADP + 2-(Formamido)-N1-(5-phospho-D-ribosyl)acetamidine + L-Glutamate + H+ + Phosphate in the cytosol. Phosphoribosylformylglycinamidine synthase (EC 6.3.5.3), encoded by WP_007579027.1 or (WP_007579025.1 and WP_007579027.1).
- ATP + 2-(Formamido)-N1-(5-phospho-D-ribosyl)acetamidine => ADP + 5-amino-1-(5-phospho-D-ribosyl)imidazole + 2 H+ + Phosphate in the cytosol. Phosphoribosylaminoimidazole synthase (EC 6.3.3.1), encoded by WP_007570400.1.
- 5-amino-1-(5-phospho-D-ribosyl)imidazole + ATP + Bicarbonate => 5-phosphoribosyl-5-carboxyaminoimidazole + ADP + H+ + Phosphate in the cytosol. Phosphoribosylaminoimidazole carboxylase (EC 6.3.4.18), encoded by WP_007571655.1.
- 5-amino-1-(5-phospho-D-ribosyl)imidazole-4-carboxylate <=> 5-phosphoribosyl-5-carboxyaminoimidazole in the cytosol. Phosphoribosylaminoimidazole carboxylase (mutase rxn) (EC 5.4.99.18), encoded by WP_007571655.1.
- (S)-Dihydroorotate + Fumarate => Orotate + Succinate in the cytosol. Fumarate dependent DHORD (EC 1.3.98.1), encoded by WP_007578085.1.
- Orotidine 5'-phosphate + Diphosphate <=> Orotate + 5-Phospho-alpha-D-ribose 1-diphosphate in the cytosol. Orotate phosphoribosyltransferase (EC 2.4.2.10), encoded by WP_007572031.1.
- L-Glutamine + H2O + 5-Phospho-alpha-D-ribose 1-diphosphate => L-Glutamate + Diphosphate + 5-Phospho-beta-D-ribosylamine in the cytosol. Glutamine phosphoribosyldiphosphate amidotransferase (EC 2.4.2.14), encoded by WP_007578686.1.
- ATP + Glycine + 5-Phospho-beta-D-ribosylamine <=> ADP + N1-(5-Phospho-D-ribosyl)glycinamide + H+ + Phosphate in the cytosol. Phosphoribosylglycinamide synthase (EC 6.3.4.13), encoded by WP_007571659.1.
- ATP + Formate + N1-(5-Phospho-D-ribosyl)glycinamide => ADP + N2-Formyl-N1-(5-phospho-D-ribosyl)glycinamide + H+ + Phosphate in the cytosol. GAR transformylase-T (EC 2.1.2.-), encoded by WP_007570790.1.
- L-Aspartate + Carbamoyl phosphate => N-Carbamoyl-L-aspartate + H+ + Phosphate in the cytosol. Aspartate carbamoyltransferase (EC 2.1.3.2), encoded by WP_007578092.1.
- (S)-Dihydroorotate + H2O <=> N-Carbamoyl-L-aspartate + H+ in the cytosol. Dihydroorotase (EC 3.5.2.3), encoded by WP_007578091.1.
- ATP + L-Glutamine + H2O + UTP => ADP + CTP + L-Glutamate + 2 H+ + Phosphate in the cytosol. CTP synthase (glutamine) (EC 6.3.4.2), encoded by WP_007572566.1.
- (S)-Dihydroorotate + O2 => Hydrogen peroxide + Orotate in the cytosol. Dihydoorotic acid dehydrogenase  irreversible (EC 1.3.99.11), encoded by WP_007578085.1.
- H2O + IMP + NAD+ => H+ + NADH + Xanthosine 5'-phosphate in the cytosol. IMP dehydrogenase (EC 1.1.1.205), encoded by WP_007570049.1 or WP_007576910.1 or WP_050897330.1.
- ATP + Ammonium + Xanthosine 5'-phosphate => AMP + GMP + 2 H+ + Diphosphate in the cytosol. GMP synthase (EC 6.3.5.2), encoded by WP_050897338.1 or WP_081488185.1.
- ATP + L-Glutamine + H2O + Xanthosine 5'-phosphate => AMP + L-Glutamate + GMP + 2 H+ + Diphosphate in the cytosol. GMP synthase (EC 6.3.5.2), encoded by WP_050897338.1 or WP_081488185.1.
- H+ + Orotidine 5'-phosphate => CO2 + UMP in the cytosol. Orotidine-5'-phosphate decarboxylase (EC 4.1.1.23), encoded by WP_081488187.1.
- 5-amino-1-(5-phospho-D-ribosyl)imidazole-4-carboxylate + L-Aspartate + ATP => (S)-2-[5-Amino-1-(5-phospho-D-ribosyl)imidazole-4-carboxamido]succinate + ADP + H+ + Phosphate in the cytosol. Phosphoribosylaminoimidazolesuccinocarboxamide synthase (EC 6.3.2.6), encoded by WP_007579021.1.

Genes: WP_007571649.1, WP_007577637.1, WP_007578697.1, WP_007571655.1, WP_007578092.1, WP_007572566.1, WP_007578085.1, WP_007578091.1, WP_007578692.1, WP_007570790.1, WP_007578686.1, WP_050897338.1, WP_081488185.1, WP_007570049.1, WP_007576910.1, WP_050897330.1, WP_081488187.1, WP_007572031.1, WP_007571659.1, WP_007570400.1, WP_007579021.1, WP_007579027.1, WP_007579025.1